Phospholipid metabolism in Halomonas binhaiensis

Class: Lipid metabolism. Proteins placed by automatic annotation (unreviewed entries).

Member: acyl phosphate:glycerol-3-phosphate acyltransferase (EC 2.3.1.275). Genes: plsY (E4T21_03620, A0A5C1NCP6)
  an acyl phosphate + sn-glycerol 3-phosphate = a 1-acyl-sn-glycero-3-phosphate + phosphate [RHEA:34075]
Member: phosphate acyltransferase (EC 2.3.1.274). Genes: plsX (E4T21_07370, A0A5C1NDL7)
  a fatty acyl-[ACP] + phosphate = an acyl phosphate + holo-[ACP] [RHEA:42292]
